Organism: Triticum turgidum
Source: MapMan bin assignment (PLAZA 5.0)

Cysteine-type peptidase activities (104):
TRITD1Av1G005380, TRITD1Av1G093330, TRITD1Av1G120790, TRITD1Bv1G006080, TRITD1Bv1G098110, TRITD1Bv1G121090, TRITD1Bv1G135750, TRITD2Av1G015500, TRITD2Av1G023400, TRITD2Av1G042800, TRITD2Av1G064660, TRITD2Av1G159900, TRITD2Av1G163860, TRITD2Av1G227900, TRITD2Av1G228310, TRITD2Av1G244710, TRITD2Av1G274820, TRITD2Av1G283480, TRITD2Av1G283920, TRITD2Av1G284030, TRITD2Bv1G015990, TRITD2Bv1G016000, TRITD2Bv1G016010, TRITD2Bv1G056810, TRITD2Bv1G078280,
TRITD2Bv1G134720, TRITD2Bv1G189540, TRITD2Bv1G189800, TRITD2Bv1G205610, TRITD2Bv1G208520, TRITD2Bv1G238890, TRITD2Bv1G251310, TRITD2Bv1G251650, TRITD3Av1G128880, TRITD3Av1G213290, TRITD3Av1G213570, TRITD3Av1G283430, TRITD3Bv1G118360, TRITD3Bv1G195680, TRITD3Bv1G196170, TRITD3Bv1G279430, TRITD4Av1G014970, TRITD4Av1G186130, TRITD4Av1G186220, TRITD4Av1G195050, TRITD4Av1G195070, TRITD4Av1G195100, TRITD4Av1G198890, TRITD4Av1G258610, TRITD4Bv1G008200,
TRITD4Bv1G011100, TRITD4Bv1G011110, TRITD4Bv1G011140, TRITD4Bv1G011150, TRITD4Bv1G020270, TRITD4Bv1G020330, TRITD4Bv1G024120, TRITD4Bv1G025700, TRITD4Bv1G156220, TRITD4Bv1G203000, TRITD5Av1G105940, TRITD5Av1G142070, TRITD5Av1G145160, TRITD5Av1G162840, TRITD5Av1G204560, TRITD5Av1G254230, TRITD5Bv1G088740, TRITD5Bv1G126930, TRITD5Bv1G131510, TRITD5Bv1G135160, TRITD5Bv1G154600, TRITD5Bv1G173790, TRITD5Bv1G191900, TRITD5Bv1G200450, TRITD5Bv1G241870,
TRITD6Av1G054870, TRITD6Av1G059140, TRITD6Av1G153200, TRITD6Av1G155820, TRITD6Av1G173260, TRITD6Av1G197090, TRITD6Av1G206320, TRITD6Av1G206630, TRITD6Av1G206690, TRITD6Av1G206700, TRITD6Av1G206730, TRITD6Bv1G065820, TRITD6Bv1G067930, TRITD6Bv1G067940, TRITD6Bv1G139480, TRITD6Bv1G142010, TRITD6Bv1G160800, TRITD6Bv1G190860, TRITD6Bv1G202250, TRITD6Bv1G202580, TRITD6Bv1G202590, TRITD6Bv1G203040, TRITD7Av1G003460, TRITD7Av1G192990, TRITD7Bv1G079670,
TRITD7Bv1G135180, TRITD7Bv1G151770, TRITD7Bv1G162480, TRITD7Bv1G204180

Serine-type peptidase activities (303):
clpP, TRITD1Av1G005130, TRITD1Av1G032320, TRITD1Av1G041160, TRITD1Av1G061300, TRITD1Av1G108100, TRITD1Av1G116390, TRITD1Av1G116400, TRITD1Av1G123960, TRITD1Av1G129790, TRITD1Av1G132250, TRITD1Av1G132340, TRITD1Av1G159780, TRITD1Av1G165040, TRITD1Av1G169620, TRITD1Av1G188270, TRITD1Av1G193790, TRITD1Av1G198640, TRITD1Av1G202270, TRITD1Av1G223220, TRITD1Av1G227830, TRITD1Bv1G004440, TRITD1Bv1G041340, TRITD1Bv1G044170, TRITD1Bv1G107860,
TRITD1Bv1G116560, TRITD1Bv1G118960, TRITD1Bv1G118970, TRITD1Bv1G125130, TRITD1Bv1G126850, TRITD1Bv1G126920, TRITD1Bv1G145310, TRITD1Bv1G150680, TRITD1Bv1G155570, TRITD1Bv1G177090, TRITD1Bv1G183770, TRITD1Bv1G188230, TRITD1Bv1G193810, TRITD1Bv1G209850, TRITD1Bv1G216590, TRITD1Bv1G220040, TRITD1Bv1G220180, TRITD1Bv1G221090, TRITD1Bv1G225730, TRITD2Av1G005930, TRITD2Av1G009130, TRITD2Av1G010440, TRITD2Av1G015870, TRITD2Av1G024110, TRITD2Av1G024270,
TRITD2Av1G037770, TRITD2Av1G038220, TRITD2Av1G093660, TRITD2Av1G160260, TRITD2Av1G173970, TRITD2Av1G174080, TRITD2Av1G177900, TRITD2Av1G192750, TRITD2Av1G199000, TRITD2Av1G223470, TRITD2Av1G230880, TRITD2Av1G236510, TRITD2Av1G242960, TRITD2Av1G243080, TRITD2Av1G254240, TRITD2Av1G267820, TRITD2Bv1G006730, TRITD2Bv1G012550, TRITD2Bv1G013940, TRITD2Bv1G031450, TRITD2Bv1G031560, TRITD2Bv1G050900, TRITD2Bv1G051680, TRITD2Bv1G135010, TRITD2Bv1G135040,
TRITD2Bv1G143530, TRITD2Bv1G143550, TRITD2Bv1G146070, TRITD2Bv1G162390, TRITD2Bv1G185590, TRITD2Bv1G193350, TRITD2Bv1G198570, TRITD2Bv1G203670, TRITD2Bv1G216930, TRITD2Bv1G231520, TRITD2Bv1G264100, TRITD3Av1G019740, TRITD3Av1G029950, TRITD3Av1G047940, TRITD3Av1G051240, TRITD3Av1G075740, TRITD3Av1G075930, TRITD3Av1G076080, TRITD3Av1G088740, TRITD3Av1G090570, TRITD3Av1G092240, TRITD3Av1G115350, TRITD3Av1G182500, TRITD3Av1G185680, TRITD3Av1G185750,
TRITD3Av1G187020, TRITD3Av1G192820, TRITD3Av1G193550, TRITD3Av1G194480, TRITD3Av1G195240, TRITD3Av1G204500, TRITD3Av1G206050, TRITD3Av1G214780, TRITD3Av1G226940, TRITD3Av1G234390, TRITD3Av1G251390, TRITD3Bv1G022770, TRITD3Bv1G034940, TRITD3Bv1G041900, TRITD3Bv1G055760, TRITD3Bv1G057230, TRITD3Bv1G081720, TRITD3Bv1G081780, TRITD3Bv1G081910, TRITD3Bv1G091570, TRITD3Bv1G092820, TRITD3Bv1G111750, TRITD3Bv1G161500, TRITD3Bv1G168400, TRITD3Bv1G169930,
TRITD3Bv1G175180, TRITD3Bv1G175920, TRITD3Bv1G177420, TRITD3Bv1G177990, TRITD3Bv1G185230, TRITD3Bv1G186750, TRITD3Bv1G199420, TRITD3Bv1G214300, TRITD3Bv1G221400, TRITD3Bv1G223610, TRITD3Bv1G243920, TRITD3Bv1G259070, TRITD4Av1G003150, TRITD4Av1G010360, TRITD4Av1G011910, TRITD4Av1G031660, TRITD4Av1G033910, TRITD4Av1G061970, TRITD4Av1G062160, TRITD4Av1G075970, TRITD4Av1G103920, TRITD4Av1G112250, TRITD4Av1G139020, TRITD4Av1G141350, TRITD4Av1G142270,
TRITD4Av1G157070, TRITD4Av1G158430, TRITD4Av1G168050, TRITD4Av1G173240, TRITD4Av1G175430, TRITD4Av1G177790, TRITD4Av1G186420, TRITD4Av1G186450, TRITD4Av1G202220, TRITD4Av1G240490, TRITD4Bv1G003440, TRITD4Bv1G019950, TRITD4Bv1G020030, TRITD4Bv1G020040, TRITD4Bv1G020060, TRITD4Bv1G026210, TRITD4Bv1G028350, TRITD4Bv1G030260, TRITD4Bv1G030830, TRITD4Bv1G032040, TRITD4Bv1G040510, TRITD4Bv1G041480, TRITD4Bv1G047230, TRITD4Bv1G059730, TRITD4Bv1G061680,
TRITD4Bv1G076120, TRITD4Bv1G096630, TRITD4Bv1G099080, TRITD4Bv1G114340, TRITD4Bv1G115860, TRITD4Bv1G136110, TRITD4Bv1G157840, TRITD4Bv1G159720, TRITD4Bv1G163270, TRITD4Bv1G177190, TRITD4Bv1G192080, TRITD4Bv1G192090, TRITD4Bv1G197450, TRITD5Av1G010460, TRITD5Av1G013830, TRITD5Av1G085280, TRITD5Av1G149650, TRITD5Av1G149660, TRITD5Av1G150430, TRITD5Av1G150440, TRITD5Av1G150500, TRITD5Av1G150510, TRITD5Av1G150530, TRITD5Av1G150540, TRITD5Av1G150550,
TRITD5Av1G150630, TRITD5Av1G156210, TRITD5Av1G159310, TRITD5Av1G159320, TRITD5Av1G159340, TRITD5Av1G177300, TRITD5Av1G177450, TRITD5Av1G179470, TRITD5Av1G182790, TRITD5Av1G182810, TRITD5Av1G197630, TRITD5Av1G243710, TRITD5Av1G243720, TRITD5Av1G243730, TRITD5Av1G248310, TRITD5Bv1G008230, TRITD5Bv1G012460, TRITD5Bv1G064440, TRITD5Bv1G137400, TRITD5Bv1G139910, TRITD5Bv1G139920, TRITD5Bv1G139980, TRITD5Bv1G140000, TRITD5Bv1G140010, TRITD5Bv1G140020,
TRITD5Bv1G140080, TRITD5Bv1G140100, TRITD5Bv1G145010, TRITD5Bv1G151120, TRITD5Bv1G151130, TRITD5Bv1G166580, TRITD5Bv1G166660, TRITD5Bv1G168480, TRITD5Bv1G190960, TRITD6Av1G006910, TRITD6Av1G017620, TRITD6Av1G018560, TRITD6Av1G018600, TRITD6Av1G050470, TRITD6Av1G064700, TRITD6Av1G080730, TRITD6Av1G102590, TRITD6Av1G107340, TRITD6Av1G156850, TRITD6Av1G174560, TRITD6Av1G181290, TRITD6Av1G189980, TRITD6Av1G203120, TRITD6Av1G210180, TRITD6Av1G213950,
TRITD6Bv1G010110, TRITD6Bv1G025150, TRITD6Bv1G026690, TRITD6Bv1G026990, TRITD6Bv1G057390, TRITD6Bv1G062530, TRITD6Bv1G063150, TRITD6Bv1G071730, TRITD6Bv1G083310, TRITD6Bv1G106320, TRITD6Bv1G110430, TRITD6Bv1G136770, TRITD6Bv1G143460, TRITD6Bv1G162750, TRITD6Bv1G170020, TRITD6Bv1G180330, TRITD6Bv1G198060, TRITD6Bv1G206360, TRITD6Bv1G212120, TRITD7Av1G000670, TRITD7Av1G020950, TRITD7Av1G036110, TRITD7Av1G036750, TRITD7Av1G046540, TRITD7Av1G047200,
TRITD7Av1G063570, TRITD7Av1G073810, TRITD7Av1G111710, TRITD7Av1G121380, TRITD7Av1G205300, TRITD7Av1G216130, TRITD7Av1G227280, TRITD7Av1G253900, TRITD7Av1G255640, TRITD7Av1G263230, TRITD7Av1G264760, TRITD7Av1G264770, TRITD7Av1G264780, TRITD7Bv1G007690, TRITD7Bv1G008650, TRITD7Bv1G021190, TRITD7Bv1G040270, TRITD7Bv1G049640, TRITD7Bv1G081770, TRITD7Bv1G099480, TRITD7Bv1G159450, TRITD7Bv1G176240, TRITD7Bv1G202880, TRITD7Bv1G214210, TRITD7Bv1G215880,
TRITD7Bv1G215890, TRITD7Bv1G215950, TRITD7Bv1G215970

Aspartic-type peptidase activities (250):
TRITD1Av1G029890, TRITD1Av1G161100, TRITD1Av1G207570, TRITD1Av1G214910, TRITD1Av1G230950, TRITD1Bv1G038780, TRITD1Bv1G147100, TRITD1Bv1G205960, TRITD1Bv1G209020, TRITD1Bv1G215590, TRITD1Bv1G228460, TRITD2Av1G015160, TRITD2Av1G016680, TRITD2Av1G019760, TRITD2Av1G029380, TRITD2Av1G029400, TRITD2Av1G029410, TRITD2Av1G031820, TRITD2Av1G031860, TRITD2Av1G051250, TRITD2Av1G069660, TRITD2Av1G085260, TRITD2Av1G085320, TRITD2Av1G085410, TRITD2Av1G161330,
TRITD2Av1G193230, TRITD2Av1G193260, TRITD2Av1G287260, TRITD2Av1G289940, TRITD2Bv1G019960, TRITD2Bv1G021880, TRITD2Bv1G038670, TRITD2Bv1G039760, TRITD2Bv1G041250, TRITD2Bv1G047270, TRITD2Bv1G062880, TRITD2Bv1G073940, TRITD2Bv1G090800, TRITD2Bv1G090810, TRITD2Bv1G090840, TRITD2Bv1G135380, TRITD2Bv1G135390, TRITD2Bv1G158700, TRITD2Bv1G158720, TRITD2Bv1G255900, TRITD2Bv1G255960, TRITD2Bv1G257020, TRITD2Bv1G259370, TRITD3Av1G009360, TRITD3Av1G009370,
TRITD3Av1G011420, TRITD3Av1G011430, TRITD3Av1G013910, TRITD3Av1G029530, TRITD3Av1G040370, TRITD3Av1G040380, TRITD3Av1G040430, TRITD3Av1G040720, TRITD3Av1G040900, TRITD3Av1G041020, TRITD3Av1G138870, TRITD3Av1G151660, TRITD3Av1G161850, TRITD3Av1G178500, TRITD3Av1G187000, TRITD3Av1G199290, TRITD3Av1G234160, TRITD3Av1G252690, TRITD3Av1G254820, TRITD3Av1G259630, TRITD3Av1G260660, TRITD3Av1G260670, TRITD3Av1G260730, TRITD3Av1G260770, TRITD3Av1G279700,
TRITD3Bv1G002310, TRITD3Bv1G009180, TRITD3Bv1G009190, TRITD3Bv1G011150, TRITD3Bv1G014310, TRITD3Bv1G016850, TRITD3Bv1G033800, TRITD3Bv1G049060, TRITD3Bv1G049070, TRITD3Bv1G049090, TRITD3Bv1G049100, TRITD3Bv1G049140, TRITD3Bv1G049240, TRITD3Bv1G049250, TRITD3Bv1G051710, TRITD3Bv1G051720, TRITD3Bv1G052300, TRITD3Bv1G126070, TRITD3Bv1G134190, TRITD3Bv1G140330, TRITD3Bv1G159750, TRITD3Bv1G169860, TRITD3Bv1G180450, TRITD3Bv1G226810, TRITD3Bv1G244640,
TRITD3Bv1G252960, TRITD3Bv1G255320, TRITD3Bv1G255340, TRITD3Bv1G255370, TRITD3Bv1G255390, TRITD3Bv1G255450, TRITD3Bv1G255470, TRITD3Bv1G262420, TRITD3Bv1G266520, TRITD3Bv1G266540, TRITD3Bv1G281490, TRITD3Bv1G281630, TRITD3Bv1G281640, TRITD3Bv1G281660, TRITD3Bv1G283240, TRITD4Av1G001180, TRITD4Av1G043260, TRITD4Av1G163980, TRITD4Av1G169200, TRITD4Av1G174870, TRITD4Av1G211730, TRITD4Av1G218710, TRITD4Av1G218720, TRITD4Av1G254050, TRITD4Av1G254330,
TRITD4Av1G258310, TRITD4Bv1G028870, TRITD4Bv1G036450, TRITD4Bv1G036460, TRITD4Bv1G037580, TRITD4Bv1G038110, TRITD4Bv1G038220, TRITD4Bv1G127730, TRITD4Bv1G188890, TRITD4Bv1G192900, TRITD4Bv1G201870, TRITD5Av1G010750, TRITD5Av1G035950, TRITD5Av1G078890, TRITD5Av1G094140, TRITD5Av1G142430, TRITD5Av1G147480, TRITD5Av1G147510, TRITD5Av1G157540, TRITD5Av1G187000, TRITD5Av1G199350, TRITD5Av1G223410, TRITD5Av1G242070, TRITD5Av1G242080, TRITD5Av1G253730,
TRITD5Av1G253740, TRITD5Av1G253750, TRITD5Bv1G015790, TRITD5Bv1G027860, TRITD5Bv1G033550, TRITD5Bv1G131690, TRITD5Bv1G136990, TRITD5Bv1G137040, TRITD5Bv1G146240, TRITD5Bv1G164840, TRITD5Bv1G176600, TRITD5Bv1G194190, TRITD5Bv1G222950, TRITD5Bv1G241760, TRITD5Bv1G243850, TRITD5Bv1G245290, TRITD5Bv1G245320, TRITD5Bv1G245360, TRITD5Bv1G248590, TRITD6Av1G059020, TRITD6Av1G178290, TRITD6Av1G178330, TRITD6Av1G178390, TRITD6Av1G178480, TRITD6Av1G182050,
TRITD6Av1G187460, TRITD6Av1G214120, TRITD6Av1G214650, TRITD6Bv1G038690, TRITD6Bv1G067860, TRITD6Bv1G166850, TRITD6Bv1G167040, TRITD6Bv1G167140, TRITD6Bv1G167260, TRITD6Bv1G171490, TRITD6Bv1G176430, TRITD6Bv1G198080, TRITD6Bv1G212930, TRITD6Bv1G213170, TRITD7Av1G004210, TRITD7Av1G004220, TRITD7Av1G010090, TRITD7Av1G012510, TRITD7Av1G012590, TRITD7Av1G012720, TRITD7Av1G012820, TRITD7Av1G012830, TRITD7Av1G024560, TRITD7Av1G024740, TRITD7Av1G025660,
TRITD7Av1G053990, TRITD7Av1G054050, TRITD7Av1G055460, TRITD7Av1G060180, TRITD7Av1G060240, TRITD7Av1G069700, TRITD7Av1G079590, TRITD7Av1G079810, TRITD7Av1G079820, TRITD7Av1G079830, TRITD7Av1G080650, TRITD7Av1G203300, TRITD7Av1G213210, TRITD7Av1G218710, TRITD7Av1G251510, TRITD7Av1G253150, TRITD7Av1G254360, TRITD7Av1G255830, TRITD7Av1G255880, TRITD7Av1G255890, TRITD7Av1G255900, TRITD7Av1G255910, TRITD7Av1G261600, TRITD7Av1G261660, TRITD7Av1G261750,
TRITD7Av1G272240, TRITD7Bv1G029320, TRITD7Bv1G031830, TRITD7Bv1G037770, TRITD7Bv1G037790, TRITD7Bv1G048390, TRITD7Bv1G054530, TRITD7Bv1G054680, TRITD7Bv1G054730, TRITD7Bv1G055670, TRITD7Bv1G156850, TRITD7Bv1G164070, TRITD7Bv1G167480, TRITD7Bv1G196430, TRITD7Bv1G200030, TRITD7Bv1G202450, TRITD7Bv1G204100, TRITD7Bv1G205740, TRITD7Bv1G205770, TRITD7Bv1G206840, TRITD7Bv1G220030, TRITD7Bv1G222270, TRITD7Bv1G222310, TRITD7Bv1G225060, xi-III

Threonine-type peptidase activities (4):
TRITD3Av1G021100, TRITD3Bv1G024710, TRITD2Bv1G161510, TRITD2Av1G197880

Metallopeptidase activities (134):
TRITD1Av1G117680, TRITD1Av1G176020, TRITD1Av1G230050, TRITD1Bv1G024130, TRITD1Bv1G051650, TRITD1Bv1G118150, TRITD1Bv1G162090, TRITD1Bv1G224680, TRITD2Av1G017790, TRITD2Av1G071410, TRITD2Av1G093220, TRITD2Av1G113920, TRITD2Av1G200160, TRITD2Av1G224680, TRITD2Av1G225000, TRITD2Av1G248680, TRITD2Av1G288130, TRITD2Bv1G023810, TRITD2Bv1G023960, TRITD2Bv1G080480, TRITD2Bv1G095060, TRITD2Bv1G115110, TRITD2Bv1G163230, TRITD2Bv1G187480, TRITD2Bv1G210960,
TRITD2Bv1G256910, TRITD3Av1G024310, TRITD3Av1G127210, TRITD3Av1G128810, TRITD3Av1G129590, TRITD3Av1G147380, TRITD3Av1G169250, TRITD3Av1G182540, TRITD3Av1G183180, TRITD3Av1G183240, TRITD3Av1G200410, TRITD3Av1G224680, TRITD3Av1G231440, TRITD3Av1G280010, TRITD3Bv1G028170, TRITD3Bv1G109700, TRITD3Bv1G118560, TRITD3Bv1G118980, TRITD3Bv1G131290, TRITD3Bv1G147950, TRITD3Bv1G161400, TRITD3Bv1G164450, TRITD3Bv1G164510, TRITD3Bv1G180050, TRITD3Bv1G203620,
TRITD3Bv1G218330, TRITD3Bv1G275580, TRITD3Bv1G276480, TRITD4Av1G071530, TRITD4Av1G186230, TRITD4Av1G200990, TRITD4Av1G217620, TRITD4Av1G218150, TRITD4Av1G218160, TRITD4Av1G218180, TRITD4Av1G218200, TRITD4Av1G220240, TRITD4Av1G235500, TRITD4Av1G240290, TRITD4Bv1G005180, TRITD4Bv1G020240, TRITD4Bv1G105740, TRITD5Av1G009080, TRITD5Av1G009180, TRITD5Av1G047020, TRITD5Av1G057250, TRITD5Av1G125110, TRITD5Av1G137460, TRITD5Av1G215400, TRITD5Av1G215880,
TRITD5Av1G231740, TRITD5Av1G253160, TRITD5Bv1G033610, TRITD5Bv1G051170, TRITD5Bv1G103450, TRITD5Bv1G110580, TRITD5Bv1G110590, TRITD5Bv1G115690, TRITD5Bv1G126420, TRITD5Bv1G193630, TRITD5Bv1G207580, TRITD5Bv1G212650, TRITD5Bv1G230970, TRITD5Bv1G239990, TRITD5Bv1G242110, TRITD5Bv1G242180, TRITD5Bv1G242200, TRITD6Av1G013150, TRITD6Av1G083380, TRITD6Av1G111070, TRITD6Av1G132960, TRITD6Av1G154550, TRITD6Av1G165390, TRITD6Av1G185040, TRITD6Av1G191040,
TRITD6Av1G195330, TRITD6Av1G210390, TRITD6Av1G222100, TRITD6Av1G222110, TRITD6Av1G225830, TRITD6Bv1G019870, TRITD6Bv1G089460, TRITD6Bv1G113180, TRITD6Bv1G126900, TRITD6Bv1G136550, TRITD6Bv1G140450, TRITD6Bv1G141580, TRITD6Bv1G150680, TRITD6Bv1G174290, TRITD6Bv1G181920, TRITD6Bv1G188540, TRITD6Bv1G206570, TRITD6Bv1G226380, TRITD7Av1G021250, TRITD7Av1G061560, TRITD7Av1G065880, TRITD7Av1G108310, TRITD7Av1G233710, TRITD7Av1G238970, TRITD7Av1G249880,
TRITD7Bv1G038690, TRITD7Bv1G042080, TRITD7Bv1G082930, TRITD7Bv1G086160, TRITD7Bv1G133890, TRITD7Bv1G183060, TRITD7Bv1G188090, TRITD7Bv1G198410, TRITD7Bv1G228910

Protease inhibitor activities (165):
TRITD1Av1G004680, TRITD1Av1G004760, TRITD1Av1G005010, TRITD1Av1G005050, TRITD1Av1G005100, TRITD1Av1G032580, TRITD1Av1G036970, TRITD1Av1G163050, TRITD1Av1G178640, TRITD1Av1G192130, TRITD1Bv1G004950, TRITD1Bv1G006150, TRITD1Bv1G006170, TRITD1Bv1G006200, TRITD1Bv1G006210, TRITD1Bv1G006250, TRITD1Bv1G006270, TRITD1Bv1G008740, TRITD1Bv1G016550, TRITD1Bv1G048870, TRITD1Bv1G149070, TRITD1Bv1G164830, TRITD1Bv1G174590, TRITD2Av1G006110, TRITD2Av1G047520,
TRITD2Av1G047530, TRITD2Av1G047540, TRITD2Av1G220470, TRITD2Av1G223060, TRITD2Av1G223580, TRITD2Av1G291390, TRITD2Av1G291400, TRITD2Av1G292000, TRITD2Bv1G011700, TRITD2Bv1G060890, TRITD2Bv1G060910, TRITD2Bv1G154380, TRITD2Bv1G182880, TRITD2Bv1G182940, TRITD2Bv1G226730, TRITD2Bv1G235140, TRITD2Bv1G261750, TRITD3Av1G001040, TRITD3Av1G011140, TRITD3Av1G011150, TRITD3Av1G011190, TRITD3Av1G011220, TRITD3Av1G011260, TRITD3Av1G011310, TRITD3Av1G025580,
TRITD3Av1G025600, TRITD3Av1G025630, TRITD3Av1G027590, TRITD3Av1G193840, TRITD3Av1G205350, TRITD3Av1G240880, TRITD3Av1G263240, TRITD3Av1G275350, TRITD3Bv1G009260, TRITD3Bv1G009320, TRITD3Bv1G009340, TRITD3Bv1G009420, TRITD3Bv1G009470, TRITD3Bv1G009510, TRITD3Bv1G009520, TRITD3Bv1G009530, TRITD3Bv1G009560, TRITD3Bv1G009650, TRITD3Bv1G009730, TRITD3Bv1G009740, TRITD3Bv1G009750, TRITD3Bv1G009790, TRITD3Bv1G009810, TRITD3Bv1G019000, TRITD3Bv1G021470,
TRITD3Bv1G029400, TRITD3Bv1G029420, TRITD3Bv1G029430, TRITD3Bv1G029570, TRITD3Bv1G031510, TRITD3Bv1G176390, TRITD3Bv1G186070, TRITD3Bv1G232620, TRITD3Bv1G232650, TRITD3Bv1G232660, TRITD3Bv1G257390, TRITD3Bv1G257410, TRITD3Bv1G270470, TRITD3Bv1G270980, TRITD3Bv1G271010, TRITD3Bv1G271100, TRITD4Av1G019020, TRITD4Av1G029990, TRITD4Av1G158950, TRITD4Av1G176490, TRITD4Av1G176700, TRITD4Av1G183240, TRITD4Av1G250920, TRITD4Bv1G022510, TRITD4Bv1G026770,
TRITD4Bv1G026830, TRITD4Bv1G033620, TRITD4Bv1G041910, TRITD4Bv1G139580, TRITD4Bv1G151560, TRITD4Bv1G178530, TRITD4Bv1G183190, TRITD5Av1G166120, TRITD5Av1G166160, TRITD5Av1G166190, TRITD5Av1G194060, TRITD5Av1G209930, TRITD5Av1G213320, TRITD5Av1G230320, TRITD5Av1G231910, TRITD5Av1G234800, TRITD5Av1G235630, TRITD5Av1G236930, TRITD5Bv1G157500, TRITD5Bv1G157530, TRITD5Bv1G166050, TRITD5Bv1G186950, TRITD5Bv1G206440, TRITD5Bv1G206450, TRITD5Bv1G209030,
TRITD5Bv1G209060, TRITD5Bv1G223190, TRITD5Bv1G229390, TRITD5Bv1G229400, TRITD5Bv1G229450, TRITD5Bv1G229570, TRITD5Bv1G231170, TRITD5Bv1G234180, TRITD6Av1G007890, TRITD6Av1G008000, TRITD6Av1G008010, TRITD6Av1G008020, TRITD6Av1G008400, TRITD6Av1G017340, TRITD6Av1G041280, TRITD6Bv1G008050, TRITD6Bv1G012080, TRITD6Bv1G012340, TRITD6Bv1G012360, TRITD6Bv1G012470, TRITD6Bv1G012540, TRITD6Bv1G012710, TRITD6Bv1G013800, TRITD6Bv1G015730, TRITD6Bv1G024660,
TRITD6Bv1G053410, TRITD7Av1G016710, TRITD7Av1G031580, TRITD7Av1G053120, TRITD7Av1G053130, TRITD7Av1G053260, TRITD7Av1G054650, TRITD7Av1G082380, TRITD7Av1G183370, TRITD7Bv1G001990, TRITD7Bv1G002300, TRITD7Bv1G027910, TRITD7Bv1G027990, TRITD7Bv1G030450, TRITD7Bv1G137350

MapMan bin: Protein homeostasis > proteolysis
Identifier: 19.4
Parent bin: Protein homeostasis
Child terms with annotated genes: Protein homeostasis > proteolysis > cysteine-type peptidase activities (104); Protein homeostasis > proteolysis > serine-type peptidase activities (303); Protein homeostasis > proteolysis > aspartic-type peptidase activities (250); Protein homeostasis > proteolysis > threonine-type peptidase activities (4); Protein homeostasis > proteolysis > metallopeptidase activities (134); Protein homeostasis > proteolysis > protease inhibitor activities (165)
